One subsystem of EMBL GEMs Lactobacillus cacaonum DSM 21116, a genome-scale metabolic model of Lactobacillus cacaonum DSM 21116: 9 reactions.
The model file names no subsystems; reactions are grouped by the subsystem or pathway that their identifiers have in BiGG, VMH, KEGG or MetaCyc, so a group may be only a fragment of its pathway.

1. FASm220
   3 H+ + (S)-Methylmalonyl-CoA + 2 Nicotinamide adenine dinucleotide phosphate - reduced + Arachidic acid -> CO2 + Coenzyme A + H2O + 2 Nicotinamide adenine dinucleotide phosphate + Methyl behenic acid  (cytosol)

2. FASm240
   3 H+ + (S)-Methylmalonyl-CoA + 2 Nicotinamide adenine dinucleotide phosphate - reduced + Methyl behenic acid -> CO2 + Coenzyme A + H2O + 2 Nicotinamide adenine dinucleotide phosphate + Dimethyl lignoceric acid  (cytosol)

3. FASm260
   3 H+ + (S)-Methylmalonyl-CoA + 2 Nicotinamide adenine dinucleotide phosphate - reduced + Dimethyl lignoceric acid -> CO2 + Coenzyme A + H2O + 2 Nicotinamide adenine dinucleotide phosphate + Tri-methyl hexacosanoate  (cytosol)

4. FASm280
   3 H+ + (S)-Methylmalonyl-CoA + 2 Nicotinamide adenine dinucleotide phosphate - reduced + Tri-methyl hexacosanoate -> CO2 + Coenzyme A + H2O + 2 Nicotinamide adenine dinucleotide phosphate + Tetra-methyl octacosanoate  (cytosol)

5. PDIMAS
   2 H+ + 2 Tetra-methyl octacosanoate + Phthiocerol A -> 2 H2O + Phthiocerol dimycocerosate A (Mtb)  (cytosol)

6. PREPTHS
   14 H+ + 2 Malonyl-CoA + 2 (S)-Methylmalonyl-CoA + 10 Nicotinamide adenine dinucleotide phosphate - reduced + Eicosanoyl-ACP (n-C20:0) -> 2 CO2 + 4 Coenzyme A + 5 H2O + 10 Nicotinamide adenine dinucleotide phosphate + Phthiocerol precursor bound ACP  (cytosol)

7. PREPHACPH
   H2O + Phthiocerol precursor bound ACP -> Acyl carrier protein + H+ + Phthiocerol precursor  (cytosol)

8. PHTHDLS
   H+ + Phthiocerol precursor -> CO2 + Phthiodolone  (cytosol)

9. PHTHS
   S-Adenosyl-L-methionine + Nicotinamide adenine dinucleotide phosphate - reduced + Phthiodolone -> S-Adenosyl-L-homocysteine + Nicotinamide adenine dinucleotide phosphate + Phthiocerol A  (cytosol)

Subsystem: Membrane Metabolism